Organism: Anaerobacillus isosaccharinicus NB2006, genome GCF_001866075.3 (Bacilli); 9 of 10 orthologous groups of one pathway present.

- PyrB, Asparta (COG0540; Hte carbamoyltransferase, catalytic subunit): AWH56_RS16925 (WP_071316520.1, 301 aa)
- AllB, Dihydroorotase (COG0044; EC 3.5.2.3): AWH56_RS16930 (WP_071316519.1, 426 aa), AWH56_RS21915 (WP_071317511.1, 448 aa)
- PyrD, Dihydroorotate dehydrogenase (COG0167; EC 1.3.5.2): AWH56_RS16950 (WP_071316515.1, 303 aa)
- PyrE, Orotate phosphoribosyltransferase (COG0461; EC 2.4.2.10): AWH56_RS16960 (WP_071316513.1, 209 aa)
- PyrF, Orotidine-5'-phosphate decarboxylase (COG0284; EC 4.1.1.23): AWH56_RS16955 (WP_071316514.1, 238 aa)
- Adk, Adenylate kinase (COG0563; EC 2.7.4.3): AWH56_RS08110 (WP_071315290.1, 217 aa), AWH56_RS22340 (WP_071318725.1, 180 aa)
- PyrH, Uridylate kinase (COG0528; EC 2.7.4.22): AWH56_RS17480 (WP_071318613.1, 240 aa)
- Ndk, Nucleoside diphosphate kinase (COG0105; EC 2.7.4.6): AWH56_RS24890 (WP_071319398.1, 147 aa)
- PyrG, CTP synthase (UTP-ammonia lyase) (COG0504; EC 6.3.4.2): AWH56_RS06440 (WP_071319014.1, 532 aa)
Not found in this genome: PyrC (COG0418)

Pathway or system: Pyrimidine biosynthesis.
